UDP-N-acetyl-alpha-D-glucosamine biosynthesis in Nocardia flavorosea

Class: Nucleotide-sugar biosynthesis. Proteins placed by automatic annotation (unreviewed entries).

Sub-pathway: UDP-N-acetyl-alpha-D-glucosamine from N-acetyl-alpha-D-glucosamine 1-phosphate
Step 1 of 1: UDP-N-acetylglucosamine diphosphorylase (EC 2.7.7.23); glucosamine-1-phosphate N-acetyltransferase (EC 2.3.1.157). Genes: glmU (HGA15_05765, A0A846Y7X9)
  N-acetyl-alpha-D-glucosamine 1-phosphate + UTP + H(+) = UDP-N-acetyl-alpha-D-glucosamine + diphosphate [RHEA:13509]
  alpha-D-glucosamine 1-phosphate + acetyl-CoA = N-acetyl-alpha-D-glucosamine 1-phosphate + CoA + H(+) [RHEA:13725]
